Cellular respiration > oxidative phosphorylation > NADH dehydrogenase complex
Physcomitrium patens, MapMan bin assignment (PLAZA 5.0)

Identifier: 2.4.1
Parent bin: Cellular respiration > oxidative phosphorylation
Child terms with annotated genes: Cellular respiration > oxidative phosphorylation > NADH dehydrogenase complex > module N (electron input) (9); Cellular respiration > oxidative phosphorylation > NADH dehydrogenase complex > module Q (electron output) (4); Cellular respiration > oxidative phosphorylation > NADH dehydrogenase complex > module P (proton translocation) (2); Cellular respiration > oxidative phosphorylation > NADH dehydrogenase complex > non-core modules (47); Cellular respiration > oxidative phosphorylation > NADH dehydrogenase complex > assembly (1)

Cellular respiration > oxidative phosphorylation > NADH dehydrogenase complex > module N (electron input) (9):
LOC112278814, LOC112281950, LOC112289393, LOC112290975, LOC112291275, LOC112291282, LOC112296101, Pp3c1_34110, Pp3c2_9810

Cellular respiration > oxidative phosphorylation > NADH dehydrogenase complex > module Q (electron output) (4):
LOC112292476, LOC112292672, LOC112286268, LOC112292590

Cellular respiration > oxidative phosphorylation > NADH dehydrogenase complex > module P (proton translocation) (2):
- Pp3c21_8460
- Pp3c12_12240

Cellular respiration > oxidative phosphorylation > NADH dehydrogenase complex > non-core modules (47):
LOC112272942, LOC112287421, LOC112279998, LOC112285111, LOC112287327, Pp3c9_26150, LOC112284516, LOC112277508, Pp3c10_5720, LOC112282542, LOC112276390, Pp3c16_5680, LOC112284098, LOC112285911, LOC141046195, LOC112291441, LOC112293162, LOC112282652, Pp3c1_24730, LOC112280928, LOC112295381, LOC112284315, LOC112283487, LOC112280348, LOC112280853,
LOC112286365, LOC112291882, LOC112292040, LOC112293094, Pp3c23_13320, LOC112273980, LOC112291042, LOC112284815, LOC112288274, Pp3c16_220, LOC112280576, Pp3c10_5690, Pp3c1_35920, LOC112288627, Pp3c5_12290, LOC112285385, LOC112286554, LOC112289451, LOC112276106, LOC112293842, LOC112276645, LOC112272946

Cellular respiration > oxidative phosphorylation > NADH dehydrogenase complex > assembly (1):
LOC112291129
